# Cell wall organisation > cellulose > cellulose-hemicellulose network assembly > regulatory protein (KOBITO)

Organism: Setaria viridis
Source: MapMan bin assignment (PLAZA 5.0)

Genes assigned to this bin (2):
- LOC117839698 (glycosyltransferase-like At2g41451)
- LOC117857053 (glycosyltransferase-like At2g41451)

Identifier: 21.1.2.3
Parent bin: Cell wall organisation > cellulose > cellulose-hemicellulose network assembly
